One subsystem of Gemmobacter-aquarius (paromita98/RECONSTRUCTION-OF-GENOME-SCALE-METABOLIC-MODEL), a genome-scale metabolic model of Paragemmobacter aquarius: 3 reactions.

reaction | equation | compartment | EC | gene rule | PMID
pyruvate ferredoxin oxidoreductase | H+ + CO2 + Acetyl-CoA + 2 Reducedferredoxin <=> Pyruvate + CoA + 2 Oxidizedferredoxin | cytosol | 1.2.7.1, 1.2.7.2 | - | -
PDH2 | 2 H+ + Pyruvate + CoA + FMN => CO2 + Acetyl-CoA + FMNH2 | cytosol | 1.2.7.1, 1.2.7.2 | - | -
2-oxobutanoate:ferredoxin 2-oxidoreductase (CoA-propionylating) | CoA + 2-Oxobutyrate + 2 Oxidizedferredoxin => H+ + CO2 + Propionyl-CoA + 2 Reducedferredoxin | cytosol | 1.2.7.1, 1.2.7.2 | - | -

Subsystem: reductive monocarboxylic acid cycle